Carbohydrate-active enzymes of one genome, by CAZy family (locus or protein name [GenBank protein]).
Glycoside Hydrolases (GH) in 48 proteins; GlycosylTransferases (GT) in 99 proteins; Carbohydrate Esterases (CE) in 4 proteins; Auxiliary Activitys (AA) in 1 proteins; Carbohydrate-Binding Modules (CBM) in 10 proteins

GH1
  CABS22_E1053 [CAL8481547.1]
GH2
  CABS22_D0329 [CAL8478357.1]
GH3
  CABS22_A1031 (NagZ) [CAL8473390.1]
GH8
  CABS22_B1044 (BcsZ) [CAL8476589.1]
GH13
  CABS22_B1614 [CAL8477159.1]
  CABS22_C0060 [CAL8479214.1]
  CABS22_B1620 [CAL8477165.1]
GH15
  CABS22_E0102 [CAL8480596.1]
  CABS22_D0941 [CAL8478969.1]
  CABS22_B0739 [CAL8476284.1]
  CABS22_A2250 [CAL8474602.1]
GH23
  CABS22_C0078 [CAL8479232.1]
  CABS22_B0136 [CAL8475690.1]
  CABS22_A0293 [CAL8472673.1]
  CABS22_A2363 [CAL8474715.1]
GH23+CBM50+CBM50
  CABS22_A1052 [CAL8473411.1]
GH24
  CABS22_B0841 [CAL8476386.1]
GH28
  CABS22_D0118 [CAL8478146.1]
  CABS22_D0534 [CAL8478562.1]
GH37
  CABS22_D0252 (TreA) [CAL8478280.1]
GH64
  CABS22_C1277 [CAL8480422.1]
GH65
  CABS22_G0110 (fragment) [CAL8481673.1]
  CABS22_E0198 (fragment) [CAL8480692.1]
  CABS22_E0416 (fragment) [CAL8480910.1]
  CABS22_G0109 (fragment) [CAL8481672.1]
GH73
  CABS22_A0232 (FlgJ) [CAL8472612.1]
GH77
  CABS22_B1619 [CAL8477164.1]
GH102
  CABS22_C0883 [CAL8480037.1]
  CABS22_A0537 [CAL8472903.1]
GH103
  CABS22_A0939 (MltB) [CAL8473298.1]
GH108
  CABS22_B1765 [CAL8477310.1]
GH133
  CABS22_B0426 [CAL8475971.1]
GH176
  CABS22_B0770 [CAL8476315.1]
GHnc
  CABS22_A1816 [CAL8474168.1]
  CABS22_G0165 [CAL8481728.1]
  CABS22_E0480 [CAL8480974.1]
  CABS22_E0482 (fragment) [CAL8480976.1]
  CABS22_B0427 [CAL8475972.1]
  CABS22_A0140 (IagB) [CAL8472520.1]
  CABS22_D0438 [CAL8478466.1]
GHnc+GH13
  CABS22_B1613 (GlgE) [CAL8477158.1]
GT2
  CABS22_E0206 [CAL8480700.1]
  CABS22_B1728 [CAL8477273.1]
  CABS22_D0648 [CAL8478676.1]
  CABS22_E0029 [CAL8480523.1]
  CABS22_A1162 [CAL8473521.1]
  CABS22_E0024 [CAL8480518.1]
  CABS22_A0848 [CAL8473207.1]
  CABS22_A1777 (ArnC) [CAL8474129.1]
  CABS22_A2235 (WaaE) [CAL8474587.1]
  CABS22_B0208 (YfdH) [CAL8475762.1]
  CABS22_D0117 [CAL8478145.1]
  CABS22_E0165 [CAL8480659.1]
  CABS22_B0629 [CAL8476174.1]
  CABS22_D0214 [CAL8478242.1]
  CABS22_B1042 (BcsA) [CAL8476587.1]
  CABS22_A0869 [CAL8473228.1]
  CABS22_A0825 (fragment) [CAL8473184.1]
  CABS22_B0120 [CAL8475674.1]
  CABS22_C0516 [CAL8479670.1]
  CABS22_B1199 [CAL8476744.1]
GT2+GH26
  CABS22_G0040 [CAL8481603.1]
GT2+GT2
  CABS22_A0826 [CAL8473185.1]
GT2+GT4
  CABS22_A0830 [CAL8473189.1]
GT4
  CABS22_F0355 [CAL8477771.1]
  CABS22_B1626 [CAL8477171.1]
  CABS22_A3125 [CAL8475477.1]
  CABS22_E1051 (TuaH) [CAL8481545.1]
  CABS22_E0025 [CAL8480519.1]
  CABS22_A0277 [CAL8472657.1]
  CABS22_A1144 [CAL8473503.1]
  CABS22_E0208 [CAL8480702.1]
  CABS22_A0868 [CAL8473227.1]
  CABS22_F0251 [CAL8477667.1]
  CABS22_F0349 [CAL8477765.1]
  CABS22_F0346 [CAL8477762.1]
  CABS22_E0032 (fragment) [CAL8480526.1]
  CABS22_G0103 (fragment) [CAL8481666.1]
  CABS22_C0989 [CAL8480143.1]
  CABS22_A0275 [CAL8472655.1]
  CABS22_E0421 (fragment) [CAL8480915.1]
  CABS22_E0167 [CAL8480661.1]
  CABS22_F0347 [CAL8477763.1]
  CABS22_E0420 (fragment) [CAL8480914.1]
  CABS22_A1699 [CAL8474051.1]
  CABS22_F0249 [CAL8477665.1]
  CABS22_F0252 [CAL8477668.1]
  CABS22_B1628 [CAL8477173.1]
  CABS22_E0202 [CAL8480696.1]
  CABS22_A1460 [CAL8473812.1]
  CABS22_B1627 [CAL8477172.1]
  CABS22_G0102 [CAL8481665.1]
  CABS22_A2232 [CAL8474584.1]
  CABS22_C0988 [CAL8480142.1]
  CABS22_A1045 [CAL8473404.1]
GT5
  CABS22_B1612 (GlgA) [CAL8477157.1]
  CABS22_B0915 (GlgA) [CAL8476460.1]
GT9
  CABS22_E0030 [CAL8480524.1]
  CABS22_E0204 [CAL8480698.1]
  CABS22_A2233 (fragment) [CAL8474585.1]
  CABS22_E0191 [CAL8480685.1]
  CABS22_A0873 (WaaC) [CAL8473232.1]
  CABS22_B1202 (fragment) [CAL8476747.1]
  CABS22_E0027 [CAL8480521.1]
  CABS22_A2743 (WaaF) [CAL8475095.1]
GT9+GT9
  CABS22_A0833 [CAL8473192.1]
GT19
  CABS22_A1894 (LpxB) [CAL8474246.1]
GT20
  CABS22_A1700 (OtsA) [CAL8474052.1]
  CABS22_A1043 (OtsA) [CAL8473402.1]
  CABS22_G0042 (fragment) [CAL8481605.1]
  CABS22_G0063 (OtsA) [CAL8481626.1]
  CABS22_G0043 (fragment) [CAL8481606.1]
  CABS22_C0193 (OtsA) [CAL8479347.1]
  CABS22_A2312 (OtsA) [CAL8474664.1]
GT21
  CABS22_C0002 [CAL8479156.1]
  CABS22_B1778 [CAL8477323.1]
GT26
  CABS22_A0274 (fragment) [CAL8472654.1]
GT28
  CABS22_A0566 (MurG) [CAL8472925.1]
GT30
  CABS22_A0875 (WaaA) [CAL8473234.1]
GT35
  CABS22_B1174 (GlgP) [CAL8476719.1]
  CABS22_D0476 (GlgP) [CAL8478504.1]
  CABS22_E0305 (GlgP) [CAL8480799.1]
GT41
  CABS22_A0671 [CAL8473030.1]
  CABS22_A3141 [CAL8475493.1]
GT51
  CABS22_A0627 (MtgA) [CAL8472986.1]
  CABS22_A0429 (MrcA) [CAL8472801.1]
  CABS22_F0337 [CAL8477753.1]
  CABS22_A1477 [CAL8473829.1]
  CABS22_A1839 (MrcA) [CAL8474191.1]
GT83
  CABS22_A1774 [CAL8474126.1]
GT87
  CABS22_F0169 [CAL8477585.1]
GT102
  CABS22_C0888 [CAL8480042.1]
  CABS22_E0252 (fragment) [CAL8480746.1]
GT104
  CABS22_A1035 (EarP) [CAL8473394.1]
GT112
  CABS22_A3052 (fragment) [CAL8475404.1]
GT119
  CABS22_A0006 (MrdB) [CAL8472386.1]
  CABS22_A0565 (FtsW) [CAL8472924.1]
GTnc
  CABS22_D0622 [CAL8478650.1]
  CABS22_F0246 [CAL8477662.1]
CE4
  CABS22_A1865 [CAL8474217.1]
  CABS22_D0114 [CAL8478142.1]
CE9
  CABS22_A3023 [CAL8475375.1]
CE11
  CABS22_A0574 (LpxC) [CAL8472933.1]
CBM13+AA5
  CABS22_C0532 [CAL8479686.1]
CBM48+GH13
  CABS22_B1615 (GlgB) [CAL8477160.1]
  CABS22_A1845 (GlgX) [CAL8474197.1]
  CABS22_B1617 (GlgX) [CAL8477162.1]
  CABS22_D0475 (GlgX) [CAL8478503.1]
  CABS22_B1618 [CAL8477163.1]
CBM50
  CABS22_A1497 [CAL8473849.1]
  CABS22_A2770 [CAL8475122.1]
  CABS22_A1078 (YgeR) [CAL8473437.1]

This is Caballeronia sp. S22.